A KEGG organism pathway
Organism: Dokdonia donghaensis (Prokaryotes > Bacteria > Bacteroidota > Dokdonia)
Genes are placed on KEGG's reference pathway by orthology. The organism may not use every step.

Reaction sequence 1 (genes listed for only part of it):
(1) Hydroxyproline <=> cis-4-Hydroxy-D-proline (R03296, EC 5.1.1.8). Catalysed by 4-hydroxyproline epimerase: I597_0359.
(2) cis-4-Hydroxy-D-proline => 1-Pyrroline-4-hydroxy-2-carboxylate. Reaction R11428. No gene is listed for this step.
(3) 1-Pyrroline-4-hydroxy-2-carboxylate => 2,5-Dioxopentanoate. 1-Pyrroline-4-hydroxy-2-carboxylate + H2O <=> 2,5-Dioxopentanoate + Ammonia (R02280, EC 3.5.4.22). Catalysed by 1-pyrroline-4-hydroxy-2-carboxylate deaminase: dapA_1 (I597_0363).
(4) 2,5-Dioxopentanoate => 2-Oxoglutarate. 2,5-Dioxopentanoate + NADP+ + H2O <=> 2-Oxoglutarate + NADPH + H+ (R00264, EC 1.2.1.26). Catalysed by 2,5-dioxopentanoate dehydrogenase: I597_0361.

Further reactions:
- L-Alanine <=> D-Alanine (R00401, EC 5.1.1.1). Catalysed by alanine racemase: vanT (I597_0766).
- D-Alanine => D-Alanyl-D-alanine. ATP + 2 D-Alanine <=> ADP + Orthophosphate + D-Alanyl-D-alanine (R01150, EC 6.3.2.4). Catalysed by D-alanine-D-alanine ligase: ddlB (I597_1433).
- D-Glutamine => D-Glutamate. D-Glutamine + H2O <=> D-Glutamate + Ammonia (R01579, EC 3.5.1.2). Catalysed by glutaminase: glsA (I597_0182).
- D-Glutamate => UDP-N-acetylmuramoyl-L-alanyl-D-glutamate. ATP + UDP-N-acetylmuramoyl-L-alanine + D-Glutamate <=> ADP + Orthophosphate + UDP-N-acetylmuramoyl-L-alanyl-D-glutamate (R02783, EC 6.3.2.9). Catalysed by UDP-N-acetylmuramoylalanine--D-glutamate ligase: murD (I597_1323).
- L-Glutamate <=> D-Glutamate (R00260, EC 5.1.1.3). Catalysed by glutamate racemase: murI (I597_0309).
- D-Phenylalanine => Phenylpyruvate. D-Phenylalanine + H2O + Quinone <=> Phenylpyruvate + Ammonia + Hydroquinone (R01374, EC 1.4.5.1). Catalysed by D-amino-acid dehydrogenase: dadA (I597_0358).
- LL-2,6-Diaminoheptanedioate <=> meso-2,6-Diaminoheptanedioate (R02735, EC 5.1.1.7). Catalysed by diaminopimelate epimerase: dapF (I597_2524).
- meso-2,6-Diaminoheptanedioate => L-Lysine. meso-2,6-Diaminoheptanedioate <=> L-Lysine + CO2 (R00451, EC 4.1.1.20). Catalysed by diaminopimelate decarboxylase: lysA (I597_2388).

Name of this pathway: D-Amino acid metabolism - Dokdonia donghaensis
KEGG pathway ddo00470
Class: Metabolism > Metabolism of other amino acids
